Reactions with no subsystem in Alysiella crassa DSM 2578
Subsystem of EMBL GEMs Alysiella crassa DSM 2578, a genome-scale metabolic model of Alysiella crassa DSM 2578. It holds 7 reactions and 6 genes.

1. Glutaredoxin reductase, EC 1.8.4.2
   Glutaredoxin (oxidized) + 2 Reduced glutathione -> Glutaredoxin (reduced) + Oxidized glutathione  (cytosol)
   Genes: WP_034291319.1 or WP_034292716.1 or WP_034294643.1

2. Glutathione peroxidase
   Oxidized glutathione + 2 H2O <-> 2 Reduced glutathione + Hydrogen peroxide  (extracellular space)
   Genes: WP_034293082.1

3. Succinyldiaminopimelate transaminase, EC 2.6.1.17
   L-Glutamate + N-Succinyl-2-L-amino-6-oxoheptanedioate -> 2-Oxoglutarate + N-Succinyl-LL-2,6-diaminoheptanedioate  (cytosol)
   Genes: WP_034291005.1

4. Cystathionine g lyase
   H2O + L Cystathionine -> 2-Oxobutanoate + L-Cysteine + Ammonium  (cytosol)
   Genes: WP_034291663.1

5. Biomass reaction
   0.000215957 10-Formyltetrahydrofolate + 0.497466 L-Alanine + 0.000215957 S-Adenosyl-L-methionine + 0.286451 L-Arginine + 0.233442 L-Asparagine + 0.233442 L-Aspartate + 52.4155 ATP + 0.00504062 Calcium + 0.00504062 Chloride + 0.000557809 CoA + 9.68419e-05 Co2+ + 0.129292 CTP + 0.000686609 Cu2+ + 0.0886878 L-Cysteine + 0.0253397 DATP + 0.0261638 DCTP + 0.0261638 DGTP + 0.0253397 DTTP + 0.000215957 FAD + 0.00650293 Fe2+ + 0.00756142 Fe3+ + 0.254849 L-Glutamine + 0.254849 L-Glutamate + 0.59329 Glycine + 0.208303 GTP + 47.0666 H2O + 0.0917461 L-Histidine + 0.281354 L-Isoleucine + 0.189029 Potassium + 0.436303 L-Leucine + 0.332324 L-Lysine + 0.148832 L-Methionine + 0.00840103 Magnesium + 0.000215957 5,10-Methylenetetrahydrofolate + 0.000669178 Mn2+ + 9.68419e-05 Menaquinol 8 + 0.00177318 NAD+ + 0.000432883 NADP+ + 0.179414 L-Phenylalanine + 0.214074 L-Proline + 0.000215957 Pyridoxal 5'-phosphate + 0.000215957 Riboflavin + 0.208977 L-Serine + 0.004201 Sulfate + 0.000215957 5,6,7,8-Tetrahydrofolate + 0.000215957 Thiamine diphosphate + 0.245675 L-Threonine + 0.0550478 L-Tryptophan + 0.133541 L-Tyrosine + 0.0968419 Undecaprenyl-diphospho-N-acetylmuramoyl-(N-acetylglucosamine)-L-ala-D-glu-meso-2,6-diaminopimeloyl-D-ala-D-ala + 0.139553 UTP + 0.409798 L-Valine + 0.000330231 Zinc -> 52.2462 ADP + 52.2462 H+ + 52.242 Phosphate + 0.749462 Diphosphate  (cytosol)

6. Cystathionine b lyase
   H2O + L Cystathionine -> L-Homocysteine + Ammonium + Pyruvate  (cytosol)
   Genes: WP_034291663.1

7. Cystathionine b synthase
   L-Homocysteine + L-Serine -> H2O + L Cystathionine  (cytosol)

Genes: WP_034291663.1, WP_034291319.1, WP_034292716.1, WP_034294643.1, WP_034293082.1, WP_034291005.1